Pentose phosphate pathway in Bradyrhizobium canariense

Class: Carbohydrate degradation. Proteins placed by automatic annotation (unreviewed entries).

Sub-pathway: D-ribose 5-phosphate from D-ribulose 5-phosphate (non-oxidative stage)
Step 1 of 1: ribose-5-phosphate isomerase (EC 5.3.1.6). Genes: rpiA (SAMN05444158_2066, A0A1H1S8D2)
  aldehydo-D-ribose 5-phosphate = D-ribulose 5-phosphate [RHEA:14657]

Sub-pathway: D-glyceraldehyde 3-phosphate and beta-D-fructose 6-phosphate from D-ribose 5-phosphate and D-xylulose 5-phosphate (non-oxidative stage)
Step 2 of 3: transaldolase (EC 2.2.1.2). Genes: tal (SAMN05444158_6304, A0A1H2AMM8)
  D-sedoheptulose 7-phosphate + D-glyceraldehyde 3-phosphate = D-erythrose 4-phosphate + beta-D-fructose 6-phosphate [RHEA:17053]

Sub-pathway: D-ribulose 5-phosphate from D-glucose 6-phosphate (oxidative stage)
Step 1 of 3: glucose-6-phosphate dehydrogenase (NADP(+)) (EC 1.1.1.49); glucose-6-phosphate dehydrogenase [NAD(P)(+)] (EC 1.1.1.363). Genes: zwf (SAMN05444158_6302, A0A1H2AML0)
  D-glucose 6-phosphate + NADP(+) = 6-phospho-D-glucono-1,5-lactone + NADPH + H(+) [RHEA:15841]
Step 2 of 3: 6-phosphogluconolactonase (EC 3.1.1.31). Genes: pgl (SAMN05444158_6301, A0A1H2AMV9)
  6-phospho-D-glucono-1,5-lactone + H2O = 6-phospho-D-gluconate + H(+) [RHEA:12556]

Not placed at a step:
Other members. Genes: SAMN05444158_6303 (A0A1H2AMX7)
